L-homocysteine biosynthesis in Legionella busanensis

Class: Amino-acid biosynthesis. Proteins placed by automatic annotation (unreviewed entries).

Sub-pathway: L-homocysteine from S-adenosyl-L-homocysteine
Step 1 of 1: adenosylhomocysteinase (EC 3.13.2.1). Genes: sAM1 (NCTC13316_00674, A0A378JIJ9)
  S-adenosyl-L-homocysteine + H2O = L-homocysteine + adenosine [RHEA:21708]
